Biotin biosynthesis II

Organism: Prunus avium
Source: Plant Reactome R-PAV-1119610; GO: biotin biosynthetic process (GO:0009102)

Inferred computationally, by protein orthology, from the curated rice pathway; names of forms and residue numbers follow that pathway's proteins.

Part of: Cofactor biosyntheses

Steps in order:

(1) 8-amino-7-oxononanoate synthase
Reaction: pimeloyl-CoA + L-Ala => 7-keto-8-aminopelargonate + CO2 + CoA-SH
Location: cytosol
Enzyme or catalyst: 8-amino-7-oxononanoate synthase, 8-amino-7-oxononanoate synthase activity (EC 2.3.1.47)
Where:
  L-Ala = L-alanine zwitterion
  7-keto-8-aminopelargonate = 8-amino-7-oxononanoic acid
  CoA-SH = coenzyme A(4-)
  8-amino-7-oxononanoate synthase = any of Pav_sc0000852.1_g510.1.mk, Pav_sc0000396.1_g510.1.mk, Homologues of serine palmitoyltransferase 2 (LOC_OS11G31640.1)
  Homologues of serine palmitoyltransferase 2 (LOC_OS11G31640.1) = any of LOC110764379, LOC110757130
Followed by: step 2

(2) adenosylmethionine--8-amino-7-oxononanoate aminotransferase
Reaction: 7-keto-8-aminopelargonate + AdoMet => S-adenosyl-4-methylthio-2-oxobutanoate + 7,8-diaminopelargonate
Location: cytosol
Enzyme or catalyst: adenosylmethionine--8-amino-7-oxononanoate transaminase, S-adenosyl-L-methionine:8-amino-7-oxononanoate transaminase activity (EC 2.6.1.62)
Where:
  AdoMet = S-adenosyl-L-methionine zwitterion
  S-adenosyl-4-methylthio-2-oxobutanoate = S-adenosyl-4-methylthio-2-oxobutanoic acid
  7,8-diaminopelargonate = 7,8-diaminononanoic acid
  adenosylmethionine--8-amino-7-oxononanoate transaminase = any of Pav_sc0001543.1_g090.1.mk, Pav_sc0001502.1_g170.1.mk, DELTA-OAT

(3) biotin synthase
Reaction: a sulfurated sulfur donor + a sulfur donor + dethiobiotin => an unsulfurated sulfur acceptor + 9-mercaptodethiobiotin
Location: cytosol
Enzyme or catalyst: BIO2, biotin synthase activity (EC 2.8.1.6)
Followed by: step 4

(4) biotin synthase
Reaction: 9-mercaptodethiobiotin => Btn
Location: cytosol
Enzyme or catalyst: BIO2, biotin synthase activity (EC 2.8.1.6)
Where:
  Btn = biotin

Participating genes (8): BIO2, DELTA-OAT, LOC110757130, LOC110764379, Pav_sc0000396.1_g510.1.mk, Pav_sc0000852.1_g510.1.mk, Pav_sc0001502.1_g170.1.mk, Pav_sc0001543.1_g090.1.mk